Pathway: Neuroactive ligand signaling - Leucoraja erinaceus (little skate)
KEGG pathway leri04082
Organism: Leucoraja erinaceus (little skate) (Eukaryotes > Animals > other Vertebrates > Cartilaginous fishes)
Derived from the reference map by orthology, which does not show that the pathway is active here.
Class: Environmental Information Processing > Signaling molecules and interaction

[Interactions and regulation (reference wiring, genes placed by orthology)]
L-Glutamate is linked to grm5b/129699352 [GRM1], grm3 group (grm3, 129704599 [GRM2], 129708663 [GRM4], 129704549 [GRM7], 129706196 [GRM8]), grin3a group (grin3a, grin3bb, grin1a, grin2aa, 129713917 [GRIN2B], 129708339 [GRIN2C]), gria2b group (gria2b, 129701881 [GRIA1], 129702042 [GRIA3], 129698140 [GRIA4]), grik1a group (grik1a, grik4, 129696915 [GRIK2], 129709602 [GRIK3]) and slc1a1 group (slc1a1, slc1a2b, slc1a6, slc1a7a, 129694398 [SLC1A3]) (relation type not given).
grm5b/129699352 [GRM1] activates 129695757 [GNAQ]/129711338 [GNAQ]/129711340 [GNAQ] and gnas.
129695757 [GNAQ]/129711338 [GNAQ]/129711340 [GNAQ] activates plcb4a group (plcb4a, 129699288 [PLCB], 129700502 [PLCB], 129715851 [PLCB]).
plcb4a group is linked to 129708162 [PRKCA]/129706860 [PRKCB] via Diacylglycerol.
gnas activates adcy7 group (adcy7, adcy5, adcy8, adcy9a, 129710284 [ADCY1], 129711549 [ADCY2], 129699833 [ADCY3], 129699829 [ADCY8]).
adcy7 group is linked to 129700701 [PKA]/129714364 [PKA] via 3',5'-Cyclic AMP.
grm3 group activates gnai1 group (gnai1, gng3, gng10, gngt1, gng13b, 129712577 [GNB5], 129693758 [GNAI], 129704748 [GNAI], 129708880 [GNAI], 129705161 [GNAO], 129711690 [GNB1], 129710490 [GNB3], 129696996 [GNG4], 129700697 [GNG5], 129695691 [GNG7], 129714558 [GNG7], 129700157 [GNG2], 129701014 [GNG12], 129703636 [GNB4], 129714276 [GNG8]).
gnai1 group inhibits adcy5 group (adcy7, adcy5, adcy8, adcy9a, 129710284 [ADCY1], 129711549 [ADCY2], 129699833 [ADCY3], 129699829 [ADCY8], 129697448 [GABRR]).
Calcium cation/Sodium cation is linked to grin3a group (relation type not given).
Sodium cation is linked to gria2b group (relation type not given).
L-Adrenaline/L-Noradrenaline is linked to adra1aa/129703199 [ADRA1D]/129701623 [ADRA1B], adrb1/129713251 [ADRB1]/129701665 [ADRB2], adra2a group (adra2a, adra2b, adra2c, 129701447 [ADRA2C]) and slc6a2 (relation type not given).
adra1aa/129703199 [ADRA1D]/129701623 [ADRA1B] activates 129695757 [GNAQ]/129711338 [GNAQ]/129711340 [GNAQ].
adra2a group activates gnai1 group.
gnai1 group inhibits adcy7 group.
adrb1/129713251 [ADRB1]/129701665 [ADRB2] activates gnas.
L-Adrenaline/L-Noradrenaline is linked to slc18a2/129713172 [SLC18A1_2] (relation type not given).
Sodium cation/Calcium cation is linked to grik1a group (relation type not given).
L-Glutamate is linked to slc17a8/129705569 [SLC17A6_7_8]/129713970 [SLC17A6_7_8] (relation type not given).
Histamine is linked to slc18a2/129713172 [SLC18A1_2] (relation type not given).
4-Aminobutanoate is linked to gabbr2, gabrb3 group (gabrb3, gabrb1, gabrd, gabrg1, gabrg2, 129697448 [GABRR], 129697963 [GABRA], 129701961 [GABRA], 129701833 [GABRB], 129701959 [GABRQ]) and slc6a1b/slc6a11b/129706528 [SLC6A1] (relation type not given).
gabbr2 activates gnai1 group.
Glycine is linked to glrbb/129701861 [GLRA1]/129693764 [GLRA3] and slc6a9/slc6a5 (relation type not given).
Cl- is linked to glrbb/129701861 [GLRA1]/129693764 [GLRA3] (relation type not given).
4-Aminobutanoate is linked to si:dkey-126h10.1/129707551 [SLC32A] (relation type not given).
ATP/ADP/UTP is linked to 129703377 [P2RY1] group (129703377 [P2RY1], 129703379 [P2RY1], 129705573 [P2RY1], si:dkey-78k11.9, 129697887 [P2RY2], 129698409 [P2RY6]) (relation type not given).
129703377 [P2RY1] group activates 129695757 [GNAQ]/129711338 [GNAQ]/129711340 [GNAQ].
Acetylcholine is linked to chrm5b/129699608 [CHRM3], chrm2a/chrm4a/129694283 [CHRM2] and chrna8 group (chrna8, chrnb5a, chrna6, 129713494 [CHRNA3], 129707147 [CHRNA4], 129713496 [CHRNB4]) (relation type not given).
chrm2a/chrm4a/129694283 [CHRM2] activates gnai1 group.
chrm5b/129699608 [CHRM3] activates 129695757 [GNAQ]/129711338 [GNAQ]/129711340 [GNAQ].
Glycine is linked to si:dkey-126h10.1/129707551 [SLC32A] (relation type not given).
ADP/UDP-glucose is linked to 129703368 [P2RY12] (relation type not given).
129703368 [P2RY12] activates gnai1 group.
ATP is linked to p2rx4a/129709486 [P2RX2] (relation type not given).
Adenosine is linked to adora2aa/adora2b (relation type not given).
adora2aa/adora2b activates gnai1 group.
Sodium cation/Calcium cation is linked to p2rx4a/129709486 [P2RX2] (relation type not given).
ache is linked to chata via Choline.
chata is linked to slc18a3a via Acetylcholine.
Sodium cation/Calcium cation is linked to chrna8 group (relation type not given).
pomca activates mc4r/129707420 [MC3R]/129705489 [MC4R].
mc4r/129707420 [MC3R]/129705489 [MC4R] activates gnas.
ATP is linked to slc17a9b (relation type not given).
Dopamine is linked to 129701654 [DRD1], drd5a/drd6b, drd3 group (drd3, drd4-rs, 129694631 [DRD2], 129705542 [DRD4]) and 129705860 [SLC6A3] (relation type not given).
129701654 [DRD1] activates 129695757 [GNAQ]/129711338 [GNAQ]/129711340 [GNAQ].
drd3 group activates gnai1 group.
gnai1 group inhibits adcy5.
drd5a/drd6b activates gnas/129696467 [GNAL].
gnas/129696467 [GNAL] activates adcy5.
adcy5 is linked to 129700701 [PKA]/129714364 [PKA] via 3',5'-Cyclic AMP.
Dopamine is linked to slc18a2/129713172 [SLC18A1_2] (relation type not given).
pomca activates oprk1 group (oprk1, oprl1, oprm1, 129709857 [OPRD1]).
oprk1 group activates gnai1 group.
pdyn activates oprk1 group.
penkb activates oprk1 group.
tac1 activates 129713339 [TACR1].
129713339 [TACR1] activates 129695757 [GNAQ]/129711338 [GNAQ]/129711340 [GNAQ].
Serotonin is linked to htr4/htr6/129701624 [HTR4], 129714554 [HTR5], htr3b/129712234 [HTR3] and slc6a4b group (slc6a4b, 129710868 [SLC6A4], 129710869 [SLC6A4], 129710870 [SLC6A4]) (relation type not given).
129714554 [HTR5] activates gnai1 group.
htr4/htr6/129701624 [HTR4] activates gnas.
129714724 [TAC3] activates tacr2/129695582 [TACR3].
tacr2/129695582 [TACR3] activates 129695757 [GNAQ]/129711338 [GNAQ]/129711340 [GNAQ].
Sodium cation is linked to htr3b/129712234 [HTR3] (relation type not given).
Serotonin is linked to slc18a2/129713172 [SLC18A1_2] (relation type not given).

[Genes]
chata (129712908): choline O-acetyltransferase [K00623; EC 2.3.1.6]
ache (129694238): acetylcholinesterase [K01049; EC 3.1.1.7]
129708162: protein kinase C alpha type isoform X1 [K02677; EC 2.7.11.13]
129694283: muscarinic acetylcholine receptor M2 [K04130]
chrm2a (129706534): muscarinic acetylcholine receptor M2 [K04130]
129699608: muscarinic acetylcholine receptor M3 [K04131]
chrm4a (129705863): muscarinic acetylcholine receptor M4 [K04132]
chrm5b (129700334): muscarinic acetylcholine receptor M5 [K04133]
adra1aa (129713305): adrenoceptor alpha 1Aa [K04135]
129701623: adrenergic receptor alpha-1B [K04136]
129703199: adrenergic receptor alpha-1D [K04137]
adra2a (129704075): adrenergic receptor alpha-2A [K04138]
adra2b (129713187): adrenergic receptor alpha-2A [K04138]
adra2c (129693889): adrenergic receptor alpha-2C [K04140]
129701447: adrenergic receptor alpha-2C [K04140]
adrb1 (129704037): LOW QUALITY PROTEIN: beta-1 adrenergic receptor [K04141]
129713251: adrenergic receptor beta-1 [K04141]
129701665: adrenergic receptor beta-2 [K04142]
129701654: dopamine receptor D1 [K04144]
129694631: LOW QUALITY PROTEIN: D(2) dopamine receptor B-like [K04145]
drd3 (129702615): dopamine receptor D3 [K04146]
129705542: dopamine receptor D4 [K04147]
drd4-rs (129708026): dopamine receptor D4 [K04147]
129701624: 5-hydroxytryptamine receptor 4 [K04160]
htr4 (129701675): 5-hydroxytryptamine receptor 4 [K04160]
129714554: 5-hydroxytryptamine receptor 5 [K04161]
htr6 (129711516): 5-hydroxytryptamine receptor 6 [K04162]
129707420: melanocortin 3 receptor [K04201]
129705489: melanocyte-stimulating hormone receptor-like [K04202]
mc4r (129711028): melanocortin receptor 4 [K04202]
129709857: delta-type opioid receptor [K04213]
oprk1 (129696302): kappa-type opioid receptor [K04214]
oprm1 (129699390): mu-type opioid receptor [K04215]
oprl1 (129707529): nociceptin receptor [K04216]
129713339: tachykinin receptor 1 [K04222]
129695582: tachykinin receptor 3 [K04224]
tacr2 (129704283): tachykinin receptor 3 [K04224]
adora2aa (129709493): adenosine receptor A2a [K04266]
adora2b (129710501): adenosine receptor A2b [K04267]
129697887: P2Y purinoceptor 2 [K04269]
129703377: P2Y purinoceptor 1 [K04270]
129703379: P2Y purinoceptor 1 [K04270]
129705573: P2Y purinoceptor 1 [K04270]
si:dkey-78k11.9 (129707471): P2Y purinoceptor 1 [K04270]
129698409: P2Y purinoceptor 6 [K04272]
129703368: P2Y purinoceptor 12 [K04298]
129700701: LOW QUALITY PROTEIN: cAMP-dependent protein kinase catalytic subunit beta-like [K04345; EC 2.7.11.11]
129714364: LOW QUALITY PROTEIN: cAMP-dependent protein kinase catalytic subunit alpha-like [K04345; EC 2.7.11.11]
129701014: guanine nucleotide-binding protein G(I)/G(S)/G(O) subunit gamma-12 [K04347]
129705161: guanine nucleotide-binding protein G(o) subunit alpha isoform X1 [K04534]
129711690: guanine nucleotide-binding protein G(I)/G(S)/G(T) subunit beta-1 [K04536]
129703636: guanine nucleotide-binding protein G(I)/G(S)/G(T) subunit beta-1-like [K04538]
129712577: guanine nucleotide-binding protein subunit beta-5 [K04539]
gng3 (129694751): guanine nucleotide-binding protein G(I)/G(S)/G(O) subunit gamma-3 [K04540]
129696996: guanine nucleotide-binding protein G(I)/G(S)/G(O) subunit gamma-4 [K04541]
129700697: guanine nucleotide-binding protein G(I)/G(S)/G(O) subunit gamma-5 [K04542]
129695691: guanine nucleotide-binding protein G(I)/G(S)/G(O) subunit gamma-7 [K04543]
129714558: guanine nucleotide-binding protein G(I)/G(S)/G(O) subunit gamma-7-like [K04543]
129714276: guanine nucleotide-binding protein G(I)/G(S)/G(O) subunit gamma-8 [K04544]
gng10 (129695471): guanine nucleotide-binding protein G(I)/G(S)/G(O) subunit gamma-10 [K04545]
gng13b (129706686): guanine nucleotide-binding protein G(I)/G(S)/G(O) subunit gamma-13 [K04547]
gngt1 (129713557): guanine nucleotide-binding protein G(T) subunit gamma-T1 [K04548]
129699352: metabotropic glutamate receptor 1 [K04603]
grm5b (129698246): metabotropic glutamate receptor 5 [K04604]
129704599: metabotropic glutamate receptor 2 [K04605]
grm3 (129707980): metabotropic glutamate receptor 3 [K04606]
129708663: metabotropic glutamate receptor 4 [K04607]
129704549: metabotropic glutamate receptor 7 [K04609]
129706196: metabotropic glutamate receptor 8 [K04610]
gabbr2 (129713614): gamma-aminobutyric acid type B receptor [K04615]
129693758: guanine nucleotide-binding protein G(i) subunit alpha [K04630]
129704748: guanine nucleotide-binding protein G(i) subunit alpha [K04630]
gnai1 (129707792): guanine nucleotide-binding protein G(i) subunit alpha-1 [K04630]
129708880: guanine nucleotide-binding protein G(i) subunit alpha [K04630]
gnas (129707193): guanine nucleotide-binding protein G(s) subunit alpha isoform X1 [K04632]
129696467: guanine nucleotide-binding protein G(olf) subunit alpha [K04633]
129695757: guanine nucleotide-binding protein G(q) subunit alpha [K04634]
129711338: guanine nucleotide-binding protein G(q) subunit alpha [K04634]
129711340: guanine nucleotide-binding protein G(q) subunit alpha [K04634]
129713494: nicotinic acetylcholine receptor alpha-3 [K04805]
129707147: nicotinic acetylcholine receptor alpha-4 [K04806]
chrna6 (129695440): nicotinic acetylcholine receptor alpha-6 [K04808]
chrna8 (129695438): nicotinic acetylcholine receptor alpha-7 [K04809]
chrnb5a (129695441): nicotinic acetylcholine receptor beta-2 [K04813]
129713496: nicotinic acetylcholine receptor beta-4 [K04815]
htr3b (129712233): 5-hydroxytryptamine receptor 3 [K04819]
129712234: 5-hydroxytryptamine receptor 3 [K04819]
slc6a1b (129704855): sodium- and chloride-dependent GABA transporter 1b [K05034]
129706528: sodium- and chloride-dependent GABA transporter 1-like [K05034]
slc6a2 (129705055): sodium-dependent noradrenaline transporter [K05035]
129705860: sodium-dependent dopamine transporter-like [K05036]
slc6a4b (129709176): solute carrier family 6 member 4b [K05037]
129710868: sodium-dependent serotonin transporter-like isoform X1 [K05037]
129710869: sodium-dependent serotonin transporter-like isoform X1 [K05037]
129710870: sodium-dependent serotonin transporter-like [K05037]
slc6a9 (129700875): sodium- and chloride-dependent glycine transporter 1 isoform X1 [K05038]
slc6a5 (129705577): sodium- and chloride-dependent glycine transporter 2 [K05038]
slc6a11b (129704858): sodium- and chloride-dependent GABA transporter 3 [K05044]
129697963: gamma-aminobutyric acid receptor subunit alpha-2-like isoform X1 [K05175]
129701961: gamma-aminobutyric acid receptor subunit alpha-3-like isoform X1 [K05175]
gabrb3 (129697850): gamma-aminobutyric acid receptor subunit beta [K05181]
gabrb1 (129697951): gamma-aminobutyric acid receptor subunit beta [K05181]
129701833: gamma-aminobutyric acid receptor subunit beta [K05181]
gabrd (129711693): gamma-aminobutyric acid receptor subunit delta [K05184]
gabrg1 (129697977): gamma-aminobutyric acid receptor subunit gamma [K05186]
gabrg2 (129701836): gamma-aminobutyric acid receptor subunit gamma [K05186]
129697448: gamma-aminobutyric acid receptor subunit rho-2-like [K05190]
129701959: gamma-aminobutyric acid receptor subunit theta [K05192]
129701861: glycine receptor alpha-1 [K05193]
129693764: glycine receptor alpha-3 [K05195]
glrbb (129703367): glycine receptor beta [K05196]
129701881: glutamate receptor 1 [K05197]
gria2b (129703378): glutamate receptor 2 [K05198]
129702042: glutamate receptor 3 [K05199]
129698140: glutamate receptor 4 [K05200]
grik1a (129702637): glutamate receptor, ionotropic kainate 1 [K05201]
129696915: glutamate receptor, ionotropic kainate 2 [K05202]
129709602: glutamate receptor, ionotropic kainate 3 [K05203]
grik4 (129712384): glutamate receptor, ionotropic kainate 4 [K05204]
grin1a (129712169): glutamate receptor ionotropic, NMDA 1 [K05208]
grin2aa (129707019): glutamate receptor ionotropic, NMDA 2A [K05209]
129713917: glutamate receptor ionotropic, NMDA 2B [K05210]
129708339: glutamate receptor ionotropic, NMDA 2C [K05211]
grin3a (129695451): glutamate receptor ionotropic, NMDA 3A [K05213]
grin3bb (129711066): glutamate receptor ionotropic, NMDA 3B [K05214]
129709486: P2X purinoceptor 2 [K05216]
p2rx4a (129709408): P2X purinoceptor 4 [K05218]
pomca (129699832): proopiomelanocortin a [K05228]
tac1 (129713332): tachykinin 1 [K05239]
129714724: tachykinin 3 [K05240]
slc1a1 (129695650): excitatory amino acid transporter 3 [K05612]
slc1a2b (129705885): excitatory amino acid transporter 2b isoform X1 [K05613]
129694398: excitatory amino acid transporter 1-like [K05614]
slc1a6 (129710997): excitatory amino acid transporter 4 [K05617]
slc1a7a (129700990): solute carrier family 1 member 7a isoform X1 [K05618]
drd5a (129702716): dopamine receptor D5 [K05840]
drd6b (129703895): dopamine receptor D5 [K05840]
plcb4a (129699284): 1-phosphatidylinositol 4,5-bisphosphate phosphodiesterase beta-4 isoform X1 [K05858; EC 3.1.4.11]
129699288: LOW QUALITY PROTEIN: 1-phosphatidylinositol 4,5-bisphosphate phosphodiesterase beta-1 [K05858; EC 3.1.4.11]
129700502: 1-phosphatidylinositol 4,5-bisphosphate phosphodiesterase beta-2-like [K05858; EC 3.1.4.11]
129715851: LOW QUALITY PROTEIN: 1-phosphatidylinositol 4,5-bisphosphate phosphodiesterase beta-1-like [K05858; EC 3.1.4.11]
129710490: guanine nucleotide-binding protein G(I)/G(S)/G(T) subunit beta-3 [K07825]
129700157: guanine nucleotide-binding protein G(I)/G(S)/G(O) subunit gamma-2 [K07826]
129710284: adenylate cyclase type 1-like [K08041; EC 4.6.1.1]
adcy7 (129705029): adenylate cyclase type 7 isoform X1 [K08042, K08047; EC 4.6.1.1, 4.6.1.1]
129711549: LOW QUALITY PROTEIN: adenylate cyclase type 2-like [K08042; EC 4.6.1.1]
129699833: LOW QUALITY PROTEIN: adenylate cyclase type 3-like [K08043; EC 4.6.1.1]
adcy5 (129699122): adenylate cyclase type 5 isoform X1 [K08045; EC 4.6.1.1]
adcy8 (129696342): adenylate cyclase type 8 isoform X1 [K08048; EC 4.6.1.1]
129699829: adenylate cyclase type 8-like [K08048; EC 4.6.1.1]
adcy9a (129706900): adenylate cyclase type 9 [K08049; EC 4.6.1.1]
slc18a2 (129704059): synaptic vesicular amine transporter [K08155]
129713172: synaptic vesicular amine transporter [K08155]
129705569: vesicular glutamate transporter 2 [K12302]
slc17a8 (129706308): vesicular glutamate transporter 3 [K12302]
129713970: vesicular glutamate transporter 1-like [K12302]
slc17a9b (129707514): solute carrier family 17 member 9b [K12303]
129698162: high-affinity choline transporter 1 [K14387]
129698163: high-affinity choline transporter 1-like isoform X1 [K14387]
129698263: high affinity choline transporter 1-like isoform X1 [K14387]
129698376: high-affinity choline transporter 1-like [K14387]
slc18a3a (129712909): probable vesicular acetylcholine transporter-A [K14636]
si:dkey-126h10.1 (129697661): vesicular inhibitory amino acid transporter [K15015]
129707551: vesicular inhibitory amino acid transporter [K15015]
pdyn (129707462): proenkephalin-B [K15840]
penkb (129696284): proenkephalin b [K18832]
129706860: protein kinase C beta type isoform X1 [K19662; EC 2.7.11.13]
